Ent-kaurene biosynthesis

Organism: Oryza barthii
Source: Plant Reactome R-OBA-1119348; GO: ent-kaurene biosynthetic process (GO:0033332)

Inferred computationally, by protein orthology, from the curated rice pathway; names of forms and residue numbers follow that pathway's proteins.

Part of: Secondary metabolism

Steps:

Reaction 1: ent-copalyl diphosphate synthase
geranylgeranyl diphosphate -> ent-copalyl diphosphate
Compartment: plastid stroma
Enzyme or catalyst: OBART02G12250 [chloroplast], ent-copalyl diphosphate synthase activity (EC 5.5.1.13)
Where:
  geranylgeranyl diphosphate = 2-trans,6-trans,10-trans-geranylgeranyl diphosphate
  ent-copalyl diphosphate = 5beta,9alpha,10alpha-labda-8(20),13-dien-15-yl diphosphate

Genes (1): OBART02G12250